Organism: Elaeophora elaphi. Proteins placed by automatic annotation (unreviewed entries).

Member. Genes: A0A0R3S168
  UDP-alpha-D-xylose + an N-acylsphing-4-enine = a beta-D-xylosyl-(1<->1')-N-acylsphing-4-enine + UDP + H(+) [RHEA:70243]
  N-(9Z-octadecenoyl)-sphing-4-enine + UDP-alpha-D-xylose = beta-D-xylosyl-(1<->1')-N-(9Z-octadecenoyl)-sphing-4-enine + UDP + H(+) [RHEA:70247]
Other members. Genes: A0A0R3RUV4

Pathway: sphingolipid metabolism (lipid metabolism) in Elaeophora elaphi.
